Membrane Lipid Metabolism in Bacillus bogoriensis ATCC BAA 922
Subsystem of EMBL GEMs Bacillus bogoriensis ATCC BAA 922, a genome-scale metabolic model of Bacillus bogoriensis ATCC BAA 922. It holds 43 reactions and 23 genes.
The model file names no subsystems; reactions are grouped by the subsystem or pathway that their identifiers have in BiGG, VMH, KEGG or MetaCyc, so a group may be only a fragment of its pathway.

1. Acyl-CoA dehydrogenase (butanoyl-CoA), EC 1.3.99.3
   Butanoyl-CoA + Flavin adenine dinucleotide oxidized <-> Crotonoyl-CoA + Flavin adenine dinucleotide reduced  (cytosol)

2. 3-hydroxyacyl-CoA dehydratase (3-hydroxybutanoyl-CoA), EC 4.2.1.55
   (S)-3-Hydroxybutanoyl-CoA <-> Crotonoyl-CoA + H2O  (cytosol)
   Genes: WP_026673142.1 or WP_026673143.1 or WP_026674646.1

3. Acyl-CoA dehydrogenase (octanoyl-CoA), EC 1.3.99.3
   Flavin adenine dinucleotide oxidized + Octanoyl-CoA (n-C8:0CoA) <-> Flavin adenine dinucleotide reduced + Trans-Oct-2-enoyl-CoA  (cytosol)

4. 3-hydroxyacyl-CoA dehydratase (3-hydroxyoctanoyl-CoA), EC 4.2.1.74
   (S)-3-Hydroxyoctanoyl-CoA <-> H2O + Trans-Oct-2-enoyl-CoA  (cytosol)
   Genes: WP_026673142.1 or WP_026673143.1 or WP_026674534.1 or WP_026674646.1 or WP_035177157.1

5. Acyl-CoA dehydrogenase (octadecanoyl-CoA)
   Flavin adenine dinucleotide oxidized + Stearoyl-CoA (n-C18:0CoA) <-> Flavin adenine dinucleotide reduced + Trans-Octadec-2-enoyl-CoA  (cytosol)

6. 3-cis-2-trans-enoyl-CoA isomerase, EC 5.3.3.8
   Octadecenoyl-CoA (n-C18:1CoA) <-> Trans-Octadec-2-enoyl-CoA  (cytosol)
   Genes: WP_026672795.1 or WP_026673143.1 or WP_026674646.1

7. 3-hydroxyacyl-CoA dehydratase (3-hydroxyoctadecanoyl-CoA), EC 4.2.1.134
   (S)-3-Hydroxyoctadecanoyl-CoA <-> H2O + Trans-Octadec-2-enoyl-CoA  (cytosol)
   Genes: WP_026673143.1 or WP_026674646.1

8. 3-cis-2-trans-enoyl-CoA isomerase, EC 5.3.3.8
   Tetradecenoyl-CoA (n-C14:1CoA) <-> Trans-Tetradec-2-enoyl-CoA  (cytosol)
   Genes: WP_026672795.1 or WP_026673143.1 or WP_026674646.1

9. 3-hydroxyacyl-CoA dehydratase (3-hydroxytetradecanoyl-CoA), EC 4.2.1.74
   (S)-3-Hydroxytetradecanoyl-CoA <-> H2O + Trans-Tetradec-2-enoyl-CoA  (cytosol)
   Genes: WP_026673142.1 or WP_026673143.1 or WP_026674534.1 or WP_026674646.1 or WP_035177157.1

10. 3-cis-2-trans-enoyl-CoA isomerase, EC 5.3.3.8
   Hexadecenoyl-CoA (n-C16:1CoA) <-> Trans-Hexadec-2-enoyl-CoA  (cytosol)
   Genes: WP_026672795.1 or WP_026673143.1 or WP_026674646.1

11. 3-hydroxyacyl-CoA dehydratase (3-hydroxyhexadecanoyl-CoA), EC 4.2.1.74
   (S)-3-Hydroxyhexadecanoyl-CoA <-> H2O + Trans-Hexadec-2-enoyl-CoA  (cytosol)
   Genes: WP_026673142.1 or WP_026673143.1 or WP_026674534.1 or WP_026674646.1 or WP_035177157.1

12. Acetyl-CoA C-acetyltransferase, EC 2.3.1.9
   2 Acetyl-CoA <-> Acetoacetyl-CoA + Coenzyme A  (cytosol)
   Genes: WP_026672765.1 or WP_026673146.1 or WP_026675038.1 or WP_026675477.1

13. 3-hydroxyacyl-CoA dehydrogenase (acetoacetyl-CoA), EC 1.1.1.35
   Acetoacetyl-CoA + H+ + Nicotinamide adenine dinucleotide - reduced <-> (S)-3-Hydroxybutanoyl-CoA + Nicotinamide adenine dinucleotide  (cytosol)
   Genes: WP_026673145.1 or WP_026674645.1

14. 3-hydroxyacyl-CoA dehydrogenase (acetoacetyl-CoA), EC 1.1.1.35
   (S)-3-Hydroxybutanoyl-CoA + Nicotinamide adenine dinucleotide -> Acetoacetyl-CoA + H+ + Nicotinamide adenine dinucleotide - reduced  (cytosol)
   Genes: WP_026672795.1

15. Acetyl-CoA C-acyltransferase (butanoyl-CoA) (r), EC 2.3.1.9
   Acetyl-CoA + Butanoyl-CoA <-> 3-Oxohexanoyl-CoA + Coenzyme A  (cytosol)
   Genes: WP_026673586.1 or WP_026675038.1 or WP_026675477.1

16. 3-hydroxyacyl-CoA dehydrogenase (3-oxohexanoyl-CoA), EC 1.1.1.35
   3-Oxohexanoyl-CoA + H+ + Nicotinamide adenine dinucleotide - reduced <-> (S)-3-Hydroxyhexanoyl-CoA + Nicotinamide adenine dinucleotide  (cytosol)
   Genes: WP_026673145.1 or WP_026673587.1 or WP_026674645.1

17. 3-hydroxyacyl-CoA dehydratase (3-hydroxyhexanoyl-CoA), EC 4.2.1.74
   (S)-3-Hydroxyhexanoyl-CoA <-> H2O + Trans-Hex-2-enoyl-CoA  (cytosol)
   Genes: WP_026673142.1 or WP_026673143.1 or WP_026674534.1 or WP_026674646.1 or WP_035177157.1

18. 3-hydroxyacyl-CoA dehydrogenase (3-oxohexanoyl-CoA), EC 1.1.1.35
   (S)-3-Hydroxyhexanoyl-CoA + Nicotinamide adenine dinucleotide -> 3-Oxohexanoyl-CoA + H+ + Nicotinamide adenine dinucleotide - reduced  (cytosol)
   Genes: WP_026672795.1

19. Acetyl-CoA C-acyltransferase (hexanoyl-CoA) (r), EC 2.3.1.9
   Acetyl-CoA + Hexanoyl-CoA (n-C6:0CoA) <-> 3-Oxooctanoyl-CoA + Coenzyme A  (cytosol)
   Genes: WP_026673586.1 or WP_026675477.1

20. 3-hydroxyacyl-CoA dehydrogenase (3-oxooctanoyl-CoA), EC 1.1.1.35
   3-Oxooctanoyl-CoA + H+ + Nicotinamide adenine dinucleotide - reduced <-> (S)-3-Hydroxyoctanoyl-CoA + Nicotinamide adenine dinucleotide  (cytosol)
   Genes: WP_026673145.1 or WP_026673587.1 or WP_026674645.1

21. 3-hydroxyacyl-CoA dehydrogenase (3-oxooctanoyl-CoA), EC 1.1.1.35
   (S)-3-Hydroxyoctanoyl-CoA + Nicotinamide adenine dinucleotide -> 3-Oxooctanoyl-CoA + H+ + Nicotinamide adenine dinucleotide - reduced  (cytosol)
   Genes: WP_026672795.1

22. Acetyl-CoA C-acyltransferase (octanoyl-CoA) (r), EC 2.3.1.9
   Acetyl-CoA + Octanoyl-CoA (n-C8:0CoA) <-> 3-Oxodecanoyl-CoA + Coenzyme A  (cytosol)
   Genes: WP_026673586.1 or WP_026675477.1

23. 3-hydroxyacyl-CoA dehydrogenase (3-oxodecanoyl-CoA), EC 1.1.1.35
   3-Oxodecanoyl-CoA + H+ + Nicotinamide adenine dinucleotide - reduced <-> (S)-3-Hydroxydecanoyl-CoA + Nicotinamide adenine dinucleotide  (cytosol)
   Genes: WP_026673145.1 or WP_026673587.1 or WP_026674645.1

24. 3-hydroxyacyl-CoA dehydratase (3-hydroxydecanoyl-CoA), EC 4.2.1.74
   (S)-3-Hydroxydecanoyl-CoA <-> Trans-Dec-2-enoyl-CoA + H2O  (cytosol)
   Genes: WP_026673142.1 or WP_026673143.1 or WP_026674534.1 or WP_026674646.1 or WP_035177157.1

25. 3-hydroxyacyl-CoA dehydrogenase (3-oxodecanoyl-CoA), EC 1.1.1.35
   (S)-3-Hydroxydecanoyl-CoA + Nicotinamide adenine dinucleotide -> 3-Oxodecanoyl-CoA + H+ + Nicotinamide adenine dinucleotide - reduced  (cytosol)
   Genes: WP_026672795.1

26. Acetyl-CoA C-acyltransferase (decanoyl-CoA) (r), EC 2.3.1.9
   3-Oxododecanoyl-CoA + Coenzyme A -> Acetyl-CoA + Decanoyl-CoA (n-C10:0CoA)  (cytosol)
   Genes: WP_026675477.1

27. Acetyl-CoA C-acyltransferase (dodecanoyl-CoA) (r), EC 2.3.1.9
   Acetyl-CoA + Dodecanoyl-CoA (n-C12:0CoA) <-> 3-Oxotetradecanoyl-CoA + Coenzyme A  (cytosol)
   Genes: WP_026675477.1

28. 3-hydroxyacyl-CoA dehydrogenase (3-oxotetradecanoyl-CoA), EC 1.1.1.35
   3-Oxotetradecanoyl-CoA + H+ + Nicotinamide adenine dinucleotide - reduced <-> (S)-3-Hydroxytetradecanoyl-CoA + Nicotinamide adenine dinucleotide  (cytosol)
   Genes: WP_026673145.1 or WP_026673587.1 or WP_026674645.1

29. 3-hydroxyacyl-CoA dehydrogenase (3-oxotetradecanoyl-CoA), EC 1.1.1.35
   (S)-3-Hydroxytetradecanoyl-CoA + Nicotinamide adenine dinucleotide -> 3-Oxotetradecanoyl-CoA + H+ + Nicotinamide adenine dinucleotide - reduced  (cytosol)
   Genes: WP_026672795.1

30. Acetyl-CoA C-acyltransferase (tetradecanoyl-CoA) (r), EC 2.3.1.9
   Acetyl-CoA + Tetradecanoyl-CoA (n-C14:0CoA) <-> 3-Oxohexadecanoyl-CoA + Coenzyme A  (cytosol)
   Genes: WP_026673586.1 or WP_026675477.1

31. 3-hydroxyacyl-CoA dehydrogenase (3-oxohexadecanoyl-CoA), EC 1.1.1.35
   3-Oxohexadecanoyl-CoA + H+ + Nicotinamide adenine dinucleotide - reduced <-> (S)-3-Hydroxyhexadecanoyl-CoA + Nicotinamide adenine dinucleotide  (cytosol)
   Genes: WP_026673145.1 or WP_026673587.1 or WP_026674645.1

32. 3-hydroxyacyl-CoA dehydrogenase (3-oxohexadecanoyl-CoA), EC 1.1.1.35
   (S)-3-Hydroxyhexadecanoyl-CoA + Nicotinamide adenine dinucleotide -> 3-Oxohexadecanoyl-CoA + H+ + Nicotinamide adenine dinucleotide - reduced  (cytosol)
   Genes: WP_026672795.1

33. Acetyl-CoA acyltransferase (hexadecanoyl-CoA), (r)
   3-Oxooctadecanoyl-CoA + Coenzyme A <-> Acetyl-CoA + Palmitoyl-CoA (n-C16:0CoA)  (cytosol)
   Genes: WP_026675477.1

34. Acetyl-CoA carboxylase, EC 6.4.1.2
   Acetyl-CoA + ATP + Bicarbonate -> ADP + H+ + Malonyl-CoA + Phosphate  (cytosol)
   Genes: (WP_026674536.1 and WP_026675475.1) or (WP_026671601.1 and WP_026671602.1 and WP_026673072.1 and WP_026674912.1 and WP_026674913.1)

35. Malonyl-CoA-ACP transacylase, EC 2.3.1.86
   Acyl carrier protein + Malonyl-CoA <-> Coenzyme A + Malonyl-[acyl-carrier protein]  (cytosol)

36. Beta-ketoacyl-ACP synthase, EC 2.3.1.86
   Acetyl-ACP + H+ + Malonyl-[acyl-carrier protein] -> Acyl carrier protein + Acetoacetyl-ACP + CO2  (cytosol)
   Genes: WP_026671710.1

37. Acetyl-CoA ACP transacylase, EC 2.3.1.86
   Acyl carrier protein + Acetyl-CoA <-> Acetyl-ACP + Coenzyme A  (cytosol)
   Genes: WP_026671710.1 or (WP_026671710.1 and WP_026674316.1)

38. Beta-ketoacyl-ACP synthase (2), EC 2.3.1.180
   Acetyl-CoA + H+ + Malonyl-[acyl-carrier protein] -> Acetoacetyl-ACP + CO2 + Coenzyme A  (cytosol)
   Genes: WP_026671710.1

39. Malonyl-ACP decarboxylase, EC 4.1.1.87
   H+ + Malonyl-[acyl-carrier protein] -> Acetyl-ACP + CO2  (cytosol)
   Genes: WP_026671710.1

40. 3-hydroxyacyl-CoA dehydrogenase (3-oxododecanoyl-CoA), EC 1.1.1.35
   3-Oxododecanoyl-CoA + H+ + Nicotinamide adenine dinucleotide - reduced <-> (S)-3-Hydroxydodecanoyl-CoA + Nicotinamide adenine dinucleotide  (cytosol)
   Genes: WP_026673145.1 or WP_026673587.1 or WP_026674645.1

41. 3-hydroxyacyl-CoA dehydrogenase (3-oxododecanoyl-CoA), EC 1.1.1.35
   (S)-3-Hydroxydodecanoyl-CoA + Nicotinamide adenine dinucleotide -> 3-Oxododecanoyl-CoA + H+ + Nicotinamide adenine dinucleotide - reduced  (cytosol)
   Genes: WP_026672795.1

42. 3-hydroxyacyl-CoA dehydrogenase (3-oxooctadecanoyl-CoA), peroxisomal, EC 1.1.1.35
   3-Oxooctadecanoyl-CoA + H+ + Nicotinamide adenine dinucleotide - reduced <-> (S)-3-Hydroxyoctadecanoyl-CoA + Nicotinamide adenine dinucleotide  (cytosol)
   Genes: WP_026673145.1 or WP_026674645.1

43. 3-hydroxyacyl-CoA dehydrogenase (3-oxooctadecanoyl-CoA), EC 1.1.1.35
   (S)-3-Hydroxyoctadecanoyl-CoA + Nicotinamide adenine dinucleotide -> 3-Oxooctadecanoyl-CoA + H+ + Nicotinamide adenine dinucleotide - reduced  (cytosol)
   Genes: WP_026672795.1

Genes: WP_026672765.1, WP_026673146.1, WP_026675038.1, WP_026675477.1, WP_026673586.1, WP_026674536.1, WP_026675475.1, WP_026671601.1, WP_026671602.1, WP_026673072.1, WP_026674912.1, WP_026674913.1, WP_026671710.1, WP_026674316.1, WP_026672795.1, WP_026673143.1, WP_026674646.1, WP_026673142.1, WP_026674534.1, WP_035177157.1, WP_026673145.1, WP_026674645.1, WP_026673587.1